A KEGG organism pathway
Organism: Brevibacillus ruminantium (Prokaryotes > Bacteria > Bacilli > Brevibacillus)
Projected from a reference pathway through KEGG orthologs, so not all of it need apply to this organism.

Genes
  eno (NDK47_24420): phosphopyruvate hydratase [K01689; EC 4.2.1.11]
  pnp (NDK47_12145): polyribonucleotide nucleotidyltransferase [K00962; EC 2.7.7.8]
  rnr (NDK47_24360): ribonuclease R [K12573; EC 3.1.13.1]
  NDK47_07095: DEAD/DEAH box helicase [K05592; EC 5.6.2.7]
  NDK47_12345: DEAD/DEAH box helicase [K05592; EC 5.6.2.7]
  NDK47_26205: DEAD/DEAH box helicase [K05592; EC 5.6.2.7]
  NDK47_15340: ATP-dependent DNA helicase [K03654; EC 5.6.2.4]
  recQ (NDK47_26340): DNA helicase RecQ [K03654; EC 5.6.2.4]
  rho (NDK47_25590): transcription termination factor Rho [K03628]
  rny (NDK47_12360): ribonuclease Y [K18682; EC 3.1.-.-]
  NDK47_02925: ribonuclease J [K12574; EC 3.1.-.-]
  NDK47_12210: ribonuclease J [K12574; EC 3.1.-.-]
  pfkA (NDK47_20165): 6-phosphofructokinase [K00850; EC 2.7.1.11]
  NDK47_01445: Hsp70 family protein [K04043]
  dnaK (NDK47_17150): molecular chaperone DnaK [K04043]
  groL (NDK47_03285): chaperonin GroEL [K04077; EC 5.6.1.7]
  hfq (NDK47_12480): RNA chaperone Hfq [K03666]
  NDK47_21455: RNA degradosome polyphosphate kinase [K00937; EC 2.7.4.1]

Name of this pathway: RNA degradation - Brevibacillus ruminantium
KEGG pathway brum03018
Class: Genetic Information Processing > Folding, sorting and degradation
